# RNA biosynthesis > RNA polymerase II-dependent transcription > transcription co-activation > SAGA complex > DUB histone deubiquitinating module > component SGF11

Organism: Dioscorea dumetorum
Source: MapMan bin assignment (PLAZA 5.0)

Genes assigned to this bin (1):
- DDU059G0077

Identifier: 15.3.4.3.2.1
Parent bin: RNA biosynthesis > RNA polymerase II-dependent transcription > transcription co-activation > SAGA complex > DUB histone deubiquitinating module
